Organism: Phyllostachys edulis
Source: MapMan bin assignment (PLAZA 5.0)

Genes assigned to this bin (2):
- PH02Gene06920
- PH02Gene13084

MapMan bin: Protein homeostasis > ubiquitin-proteasome system > ubiquitin-fold protein conjugation > ubiquitin conjugation (ubiquitylation) > ubiquitin-ligase E3 activities > RING-domain E3 ligase activities > RING-H2-class ligase activities > ubiquitin protein ligase (RIN)
Identifier: 19.2.2.1.4.3.3.5
Parent bin: Protein homeostasis > ubiquitin-proteasome system > ubiquitin-fold protein conjugation > ubiquitin conjugation (ubiquitylation) > ubiquitin-ligase E3 activities > RING-domain E3 ligase activities > RING-H2-class ligase activities
